Organism: Mus musculus
Source: Rat Genome Database Pathway Ontology annotations
Evidence codes: ISO sequence orthology

Genes annotated directly (8):
- Adrb2: ISO PMID:19110970
- Adrb1: ISO PMID:19110970
- Arrb2 (arrestin, beta 2): ISO PMID:18268361; ISO PMID:19229505
- Grk5 (G protein-coupled receptor kinase 5): ISO PMID:19110970; ISO PMID:19229505
- Grk2 (G protein-coupled receptor kinase 2): ISO PMID:19110970; ISO PMID:19229505
- Arrb1 (arrestin, beta 1): ISO PMID:18268361; ISO PMID:19229505
- Gnas (GNAS complex locus): ISO PMID:19110970
- Snx13 (sorting nexin 13): ISO PMID:17173929

Pathway: epinephrine signaling pathway via adrenergic receptor beta
Epinephrine acts as a hormone and a neurotransmitter. It promotes various actions by signaling via various adrenergic receptors, G-protein coupled receptor type. The beta receptors couple to the Galphas subunit. Beta 2 receptor may also couple to Galphai.
Identifier: PW:0000794
Parent terms: is a epinephrine signaling pathway
